Pathway: Nitrotoluene degradation - Ensifer adhaerens OV14
KEGG pathway ead00633
Organism: Ensifer adhaerens OV14 (Prokaryotes > Bacteria > Alphaproteobacteria > Ensifer)
The steps and any description are KEGG's general ones. This genome's genes are matched to them by orthology.
Class: Metabolism > Xenobiotics biodegradation and metabolism

Reactions:
- Trinitrotoluene => 4-Hydroxylamino-2,6-dinitrotoluene. Trinitrotoluene + 2 NADPH + 2 H+ <=> 4-Hydroxylamino-2,6-dinitrotoluene + 2 NADP+ + H2O (R08014, EC 1.-.-.-). Catalysed by N-ethylmaleimide reductase: OV14_2878.
- Trinitrotoluene => 4-Hydroxylamino-2,6-dinitrotoluene. Trinitrotoluene + 2 NADH + 2 H+ <=> 4-Hydroxylamino-2,6-dinitrotoluene + 2 NAD+ + H2O (R08017, EC 1.-.-.-). Catalysed by N-ethylmaleimide reductase: OV14_2878.
- Trinitrotoluene => 2-Hydroxylamino-4,6-dinitrotoluene. Trinitrotoluene + 2 NADH + 2 H+ <=> 2-Hydroxylamino-4,6-dinitrotoluene + 2 NAD+ + H2O (R08042, EC 1.-.-.-). Catalysed by N-ethylmaleimide reductase: OV14_2878.
